A KEGG organism pathway
Organism: Candidatus Tokpelaia hoelldoblerii (Prokaryotes > Bacteria > Alphaproteobacteria > Tokpelaia)
Genes are placed on KEGG's reference pathway by orthology. The organism may not use every step.

[Reaction sequence 1]
1. Pyruvate => (S)-2-Acetolactate. (S)-2-Acetolactate + CO2 <=> 2 Pyruvate (R00226, EC 2.2.1.6). Catalysed by acetolactate synthase I/II/III large subunit: ilvB (BHV28_12840); acetolactate synthase I/III small subunit: ilvH (BHV28_12830).
2. (S)-2-Acetolactate <=> 3-Hydroxy-3-methyl-2-oxobutanoic acid (R05071, EC 1.1.1.86). Catalysed by ketol-acid reductoisomerase: ilvC (BHV28_12740).
3. 3-Hydroxy-3-methyl-2-oxobutanoic acid <=> (R)-2,3-Dihydroxy-3-methylbutanoate. (R)-2,3-Dihydroxy-3-methylbutanoate + NADP+ <=> 3-Hydroxy-3-methyl-2-oxobutanoic acid + NADPH + H+ (R04440, EC 1.1.1.86). Catalysed by ketol-acid reductoisomerase: ilvC.
  Alternative to steps 2-3: (S)-2-Acetolactate => (R)-2,3-Dihydroxy-3-methylbutanoate. (R)-2,3-Dihydroxy-3-methylbutanoate + NADP+ <=> (S)-2-Acetolactate + NADPH + H+ (R04439, EC 1.1.1.86). Catalysed by ketol-acid reductoisomerase: ilvC.
4. (R)-2,3-Dihydroxy-3-methylbutanoate => 3-Methyl-2-oxobutanoic acid. (R)-2,3-Dihydroxy-3-methylbutanoate <=> 3-Methyl-2-oxobutanoic acid + H2O (R04441, EC 4.2.1.9). Catalysed by dihydroxy-acid dehydratase: ilvD (BHV28_15130).
5. 3-Methyl-2-oxobutanoic acid => L-Valine. L-Valine + 2-Oxoglutarate <=> 3-Methyl-2-oxobutanoic acid + L-Glutamate (R01214, EC 2.6.1.42). Catalysed by branched-chain amino acid aminotransferase: BHV28_06080.
6. New starting compound: 2-Oxobutanoate => (S)-2-Aceto-2-hydroxybutanoate. Pyruvate + 2-Oxobutanoate <=> (S)-2-Aceto-2-hydroxybutanoate + CO2 (R08648, EC 2.2.1.6). Catalysed by acetolactate synthase I/II/III large subunit: ilvB; acetolactate synthase I/III small subunit: ilvH.
7. (S)-2-Aceto-2-hydroxybutanoate <=> (R)-3-Hydroxy-3-methyl-2-oxopentanoate (R05069, EC 1.1.1.86). Catalysed by ketol-acid reductoisomerase: ilvC.
8. (R)-3-Hydroxy-3-methyl-2-oxopentanoate <=> (R)-2,3-Dihydroxy-3-methylpentanoate. (R)-2,3-Dihydroxy-3-methylpentanoate + NADP+ <=> (R)-3-Hydroxy-3-methyl-2-oxopentanoate + NADPH + H+ (R05068, EC 1.1.1.86). Catalysed by ketol-acid reductoisomerase: ilvC.
9. (R)-2,3-Dihydroxy-3-methylpentanoate => (S)-3-Methyl-2-oxopentanoic acid. (R)-2,3-Dihydroxy-3-methylpentanoate <=> (S)-3-Methyl-2-oxopentanoic acid + H2O (R05070, EC 4.2.1.9). Catalysed by dihydroxy-acid dehydratase: ilvD.
10. (S)-3-Methyl-2-oxopentanoic acid => L-Isoleucine. L-Isoleucine + 2-Oxoglutarate <=> (S)-3-Methyl-2-oxopentanoic acid + L-Glutamate (R02199, EC 2.6.1.42). Catalysed by branched-chain amino acid aminotransferase: BHV28_06080.

[Reaction sequence 2]
1. 3-Methyl-2-oxobutanoic acid + Acetyl-CoA => alpha-Isopropylmalate. alpha-Isopropylmalate + CoA <=> Acetyl-CoA + 3-Methyl-2-oxobutanoic acid + H2O (R01213, EC 2.3.3.13). Catalysed by 2-isopropylmalate synthase: leuA (BHV28_04330).
2. alpha-Isopropylmalate <=> (2R,3S)-3-Isopropylmalate. alpha-Isopropylmalate <=> 2-Isopropylmaleate + H2O (R03968, EC 4.2.1.33). Catalysed by 3-isopropylmalate/(R)-2-methylmalate dehydratase large subunit: leuC (BHV28_00300); 3-isopropylmalate/(R)-2-methylmalate dehydratase small subunit: leuD (BHV28_11080). Then: (2R,3S)-3-Isopropylmalate <=> 2-Isopropylmaleate + H2O (R04001, EC 4.2.1.33). Catalysed by 3-isopropylmalate/(R)-2-methylmalate dehydratase large subunit: leuC; 3-isopropylmalate/(R)-2-methylmalate dehydratase small subunit: leuD.
3. (2R,3S)-3-Isopropylmalate => 4-Methyl-2-oxopentanoate. (2R,3S)-3-Isopropylmalate + NAD+ <=> (2S)-2-Isopropyl-3-oxosuccinate + NADH + H+ (R04426, EC 1.1.1.85). Catalysed by 3-isopropylmalate dehydrogenase: leuB (BHV28_01100). Then: 4-Methyl-2-oxopentanoate + CO2 <=> (2S)-2-Isopropyl-3-oxosuccinate (R01652). Non-enzymatic.

[Reaction sequence 3 (genes listed for only part of it)]
1. Pyruvate => (R)-2-Methylmalate. Reaction R07399. No gene is listed for this step.
2. (R)-2-Methylmalate => 2-Methylmaleate. (R)-2-Methylmalate <=> 2-Methylmaleate + H2O (R03896, EC 4.2.1.35). Catalysed by 3-isopropylmalate/(R)-2-methylmalate dehydratase large subunit: leuC; 3-isopropylmalate/(R)-2-methylmalate dehydratase small subunit: leuD.
3. 2-Methylmaleate => D-erythro-3-Methylmalate. 2-Methylmaleate + H2O <=> D-erythro-3-Methylmalate (R03898, EC 4.2.1.35). Catalysed by 3-isopropylmalate/(R)-2-methylmalate dehydratase large subunit: leuC; 3-isopropylmalate/(R)-2-methylmalate dehydratase small subunit: leuD.
4. D-erythro-3-Methylmalate => 2-Oxobutanoate. 2-Oxobutanoate + CO2 + NADH + H+ <=> D-erythro-3-Methylmalate + NAD+ (R00994, EC 1.1.1.85). Catalysed by 3-isopropylmalate dehydrogenase: leuB.

[Further reactions]
  L-Threonine => 2-Oxobutanoate. L-Threonine <=> 2-Oxobutanoate + Ammonia (R00996, EC 4.3.1.19). Catalysed by threonine dehydratase: BHV28_09840.
  L-Leucine <=> 4-Methyl-2-oxopentanoate. L-Leucine + 2-Oxoglutarate <=> 4-Methyl-2-oxopentanoate + L-Glutamate (R01090, EC 2.6.1.42). Catalysed by branched-chain amino acid aminotransferase: BHV28_06080.

Name of this pathway: Valine, leucine and isoleucine biosynthesis - Candidatus Tokpelaia hoelldoblerii
KEGG pathway thd00290
Class: Metabolism > Amino acid metabolism

[Modules complete in this genome]
  Valine/isoleucine biosynthesis, pyruvate => valine / 2-oxobutanoate => isoleucine (M00019)
  Isoleucine biosynthesis, threonine => 2-oxobutanoate => isoleucine (M00570)
  Leucine biosynthesis, 2-oxoisovalerate => 2-oxoisocaproate (M00432)
